AGORA2 Enterococcus gallinarum ERR2221329: Pentose and glucuronate interconversions
Organism: Enterococcus gallinarum ERR2221329
10 reactions and 12 genes.

1. arabinose-5-phosphate isomerase, EC 5.3.1.13
   D-ribulose 5-phosphate(2-) ⇌ D-Arabinose 5-phosphate  (cytosol)
   Genes: ERR2221329.contigs.RAST.CDS.307

2. L-arabinitol:NADP oxidoreductase, EC 1.1.1.21
   L-arabinitol + NADP+ ⇌ L-arabinose + H+ + NADPH  (cytosol)
   Genes: ERR2221329.contigs.RAST.CDS.1371 or ERR2221329.contigs.RAST.CDS.649 or ERR2221329.contigs.RAST.CDS.969 or ERR2221329.contigs.RAST.CDS.1732

3. L-arabinose isomerase, EC 5.3.1.4
   L-arabinose ⇌ L-Ribulose  (cytosol)
   Genes: ERR2221329.contigs.RAST.CDS.2191

4. glucuronate isomerase (D-glucuronate), EC 5.3.1.12
   D-glucuronate ⇌ D-Fructuronate  (cytosol)
   Genes: ERR2221329.contigs.RAST.CDS.1828

5. glucuronate isomerase (D-galacturonate), EC 5.3.1.12
   D-Galacturonate ⇌ D-Tagaturonate  (cytosol)
   Genes: ERR2221329.contigs.RAST.CDS.1828

6. tagaturonate reductase, EC 1.1.1.58
   D-Altronate + NAD+ ⇌ H+ + NADH + D-Tagaturonate  (cytosol)
   Genes: ERR2221329.contigs.RAST.CDS.1826

7. D-mannonate hydrolyase, EC 4.2.1.8
   D-Mannonate → 2-Dehydro-3-deoxy-D-gluconate + H2O  (cytosol)
   Genes: ERR2221329.contigs.RAST.CDS.2524

8. 2-dehydro-3-deoxygluconokinase, EC 2.7.1.178, 2.7.1.45
   2-Dehydro-3-deoxy-D-gluconate + ATP → 2-Dehydro-3-deoxy-D-gluconate 6-phosphate + ADP + H+  (cytosol)
   Genes: ERR2221329.contigs.RAST.CDS.1837

9. L-ribulose-phosphate 4-epimerase, EC 5.1.3.4
   L-Ribulose 5-phosphate ⇌ D-xylulose 5-phosphate(2-)  (cytosol)
   Genes: ERR2221329.contigs.RAST.CDS.2192

10. xylose isomerase, EC 5.3.1.5
   aldehydo-D-xylose ⇌ D-xylulose  (cytosol)
   Genes: ERR2221329.contigs.RAST.CDS.2533